Protoporphyrin-IX biosynthesis in Acetobacter persici

Class: Porphyrin-containing compound metabolism. Proteins placed by automatic annotation (unreviewed entries).

Sub-pathway: 5-aminolevulinate from glycine
Step 1 of 1: 5-aminolevulinate synthase (EC 2.3.1.37). Genes: DmAi_21740 (A0A6V8IFN5)
  succinyl-CoA + glycine + H(+) = 5-aminolevulinate + CO2 + CoA [RHEA:12921]

Sub-pathway: coproporphyrinogen-III from 5-aminolevulinate
Step 1 of 4: porphobilinogen synthase (EC 4.2.1.24). Genes: hemB (DmAi_09650, A0A6V8I8H8)
  2 5-aminolevulinate = porphobilinogen + 2 H2O + H(+) [RHEA:24064]
Step 2 of 4: hydroxymethylbilane synthase (EC 2.5.1.61). Genes: hemC (DmAi_02010, A0A6V8I4Y3)
  4 porphobilinogen + H2O = hydroxymethylbilane + 4 NH4(+) [RHEA:13185]
Step 3 of 4: uroporphyrinogen-III synthase (EC 4.2.1.75). Genes: DmAi_02020 (A0A6V8I3K3)
  hydroxymethylbilane = uroporphyrinogen III + H2O [RHEA:18965]
Step 4 of 4: uroporphyrinogen decarboxylase (EC 4.1.1.37). Genes: hemE (DmAi_21330, A0A1U9LET5)
  uroporphyrinogen III + 4 H(+) = coproporphyrinogen III + 4 CO2 [RHEA:19865]

Sub-pathway: protoporphyrinogen-IX from coproporphyrinogen-III (AdoMet route)
Step 1 of 1: coproporphyrinogen dehydrogenase (EC 1.3.98.3). Genes: hemN_2 (DmAi_27240, A0A6V8IHB6)
  coproporphyrinogen III + 2 S-adenosyl-L-methionine = protoporphyrinogen IX + 2 5'-deoxyadenosine + 2 L-methionine + 2 CO2 [RHEA:15425]

Sub-pathway: protoporphyrinogen-IX from coproporphyrinogen-III (O2 route)
Step 1 of 1: coproporphyrinogen oxidase (EC 1.3.3.3). Genes: hemF (DmAi_02100, A0A6V8I3Z9)
  coproporphyrinogen III + O2 + 2 H(+) = protoporphyrinogen IX + 2 CO2 + 2 H2O [RHEA:18257]

Sub-pathway: protoporphyrin-IX from protoporphyrinogen-IX
Step 1 of 1. Genes: DmAi_21310 (A0A6V8IAF2)
  protoporphyrinogen IX + 3 A = protoporphyrin IX + 3 AH2 [RHEA:62000]
